Lipid metabolism > lipid degradation > phospholipase activities > phospholipase D activities
Beta vulgaris, MapMan bin assignment (PLAZA 5.0)

Identifier: 5.7.2.4
Parent bin: Lipid metabolism > lipid degradation > phospholipase activities
Child terms with annotated genes: Lipid metabolism > lipid degradation > phospholipase activities > phospholipase D activities > phospholipase D (PLD-alpha) (3); Lipid metabolism > lipid degradation > phospholipase activities > phospholipase D activities > phospholipase D (PLD-beta/gamma) (3); Lipid metabolism > lipid degradation > phospholipase activities > phospholipase D activities > phospholipase D (PLD-delta) (1); Lipid metabolism > lipid degradation > phospholipase activities > phospholipase D activities > phospholipase D (PLD-epsilon) (1); Lipid metabolism > lipid degradation > phospholipase activities > phospholipase D activities > phospholipase D (PLD-zeta) (2)

Lipid metabolism > lipid degradation > phospholipase activities > phospholipase D activities > phospholipase D (PLD-alpha) (3):
EL10Ac9g21913, EL10Ac8g18665, EL10Ac2g04224

Lipid metabolism > lipid degradation > phospholipase activities > phospholipase D activities > phospholipase D (PLD-beta/gamma) (3):
EL10Ac1g00959, EL10Ac5g10868, EL10Ac5g12712

Lipid metabolism > lipid degradation > phospholipase activities > phospholipase D activities > phospholipase D (PLD-delta) (1):
EL10Ac6g13334

Lipid metabolism > lipid degradation > phospholipase activities > phospholipase D activities > phospholipase D (PLD-epsilon) (1):
EL10Ac7g15776

Lipid metabolism > lipid degradation > phospholipase activities > phospholipase D activities > phospholipase D (PLD-zeta) (2):
EL10Ac3g06654, EL10Ac4g09878
